# LIPOPOLYSACCHARIDE_BIOSYNTHESIS

Organism: Gossypium arboreum
Source: PlantGSEA

ko00540 Lipopolysaccharide biosynthesis

Genes (6):
- Cotton_A_32816
- Cotton_A_18063
- Cotton_A_06715
- Cotton_A_20386
- Cotton_A_28792
- Cotton_A_41015
